A KEGG organism pathway
Organism: Aliarcobacter cibarius (Prokaryotes > Bacteria > Campylobacterota > Aliarcobacter)
Projected from a reference pathway through KEGG orthologs, so not all of it need apply to this organism.

[Reaction sequence 1]
(1) 5-(2-Hydroxyethyl)-4-methylthiazole => 4-Methyl-5-(2-phosphooxyethyl)thiazole. ATP + 5-(2-Hydroxyethyl)-4-methylthiazole <=> ADP + 4-Methyl-5-(2-phosphooxyethyl)thiazole (R04448, EC 2.7.1.50). Catalysed by hydroxyethylthiazole kinase: thiM (ACBT_2107).
(2) New starting compound: 4-Amino-5-hydroxymethyl-2-methylpyrimidine => 4-Amino-2-methyl-5-(phosphooxymethyl)pyrimidine. ATP + 4-Amino-5-hydroxymethyl-2-methylpyrimidine <=> ADP + 4-Amino-2-methyl-5-(phosphooxymethyl)pyrimidine (R03471, EC 2.7.1.49). Catalysed by hydroxymethylpyrimidine/phosphomethylpyrimidine kinase: thiD (ACBT_2108).
(3) 4-Amino-2-methyl-5-(phosphooxymethyl)pyrimidine => 4-Amino-5-hydroxymethyl-2-methylpyrimidine diphosphate. ATP + 4-Amino-2-methyl-5-(phosphooxymethyl)pyrimidine <=> ADP + 4-Amino-5-hydroxymethyl-2-methylpyrimidine diphosphate (R04509, EC 2.7.4.7). Catalysed by hydroxymethylpyrimidine/phosphomethylpyrimidine kinase: thiD.
(4) 4-Amino-5-hydroxymethyl-2-methylpyrimidine diphosphate + 4-Methyl-5-(2-phosphooxyethyl)thiazole => Thiamin monophosphate. 4-Amino-5-hydroxymethyl-2-methylpyrimidine diphosphate + 4-Methyl-5-(2-phosphooxyethyl)thiazole <=> Diphosphate + Thiamin monophosphate (R03223, EC 2.5.1.3). Catalysed by thiamine-phosphate pyrophosphorylase: ACBT_0501, thiE (ACBT_0773).

[Reaction sequence 2 (genes listed for only part of it)]
(1) Sulfur-carrier protein => Adenylyl-[sulfur-carrier protein]. Reaction R07459. No gene is listed for this step.
(2) Adenylyl-[sulfur-carrier protein] => Thiocarboxy-[sulfur-carrier protein]. [Enzyme]-S-sulfanylcysteine + Adenylyl-[sulfur-carrier protein] + Reduced acceptor <=> AMP + Thiocarboxy-[sulfur-carrier protein] + [Enzyme]-cysteine + Acceptor (R07461, EC 2.8.1.4). Catalysed by tRNA uracil 4-sulfurtransferase: thiI (ACBT_1046).
(3) New starting compound: L-Tyrosine => Iminoglycine. Reaction R10246. No gene is listed for this step.
(4) 1-Deoxy-D-xylulose 5-phosphate + Iminoglycine + Thiocarboxy-[sulfur-carrier protein] => 2-[(2R,5Z)-2-Carboxy-4-methylthiazol-5(2H)-ylidene]ethyl phosphate. 1-Deoxy-D-xylulose 5-phosphate + Iminoglycine + Thiocarboxy-[sulfur-carrier protein] <=> 2-[(2R,5Z)-2-Carboxy-4-methylthiazol-5(2H)-ylidene]ethyl phosphate + Sulfur-carrier protein + 2 H2O (R10247, EC 2.8.1.10). Catalysed by thiazole synthase: thiG (ACBT_2069).
(5) 2-[(2R,5Z)-2-Carboxy-4-methylthiazol-5(2H)-ylidene]ethyl phosphate => 2-(2-Carboxy-4-methylthiazol-5-yl)ethyl phosphate. Reaction R09977. No gene is listed for this step.
(6) New starting compound: Aminoimidazole ribotide => 4-Amino-2-methyl-5-(phosphooxymethyl)pyrimidine. Aminoimidazole ribotide + S-Adenosyl-L-methionine <=> 4-Amino-2-methyl-5-(phosphooxymethyl)pyrimidine + 5'-Deoxyadenosine + L-Methionine + Formate + CO (R03472, EC 4.1.99.17). Catalysed by phosphomethylpyrimidine synthase: thiC (ACBT_0908).
(7) 4-Amino-2-methyl-5-(phosphooxymethyl)pyrimidine => 4-Amino-5-hydroxymethyl-2-methylpyrimidine diphosphate. Reaction R04509 (thiD), as in step 3 of reaction sequence 1.
(8) 4-Amino-5-hydroxymethyl-2-methylpyrimidine diphosphate + 2-(2-Carboxy-4-methylthiazol-5-yl)ethyl phosphate => Thiamin monophosphate. 4-Amino-5-hydroxymethyl-2-methylpyrimidine diphosphate + 2-(2-Carboxy-4-methylthiazol-5-yl)ethyl phosphate <=> Thiamin monophosphate + Diphosphate + CO2 (R10712, EC 2.5.1.3). Catalysed by thiamine-phosphate pyrophosphorylase: ACBT_0501, thiE.
(9) Thiamin monophosphate => Thiamin diphosphate. ATP + Thiamin monophosphate <=> ADP + Thiamin diphosphate (R00617, EC 2.7.4.16). Catalysed by thiamine-monophosphate kinase: thiL (ACBT_1621).

[Further reactions]
Thiamin diphosphate => Thiamin triphosphate. Thiamin diphosphate + ADP <=> Thiamin triphosphate + AMP (R11319, EC 2.7.4.3). Catalysed by adenylate kinase: adk (ACBT_1582), adkII (ACBT_1584).
Thiamine => 4-Amino-5-hydroxymethyl-2-methylpyrimidine + 5-(2-Hydroxyethyl)-4-methylthiazole. Thiamine + H2O <=> 4-Amino-5-hydroxymethyl-2-methylpyrimidine + 5-(2-Hydroxyethyl)-4-methylthiazole + H+ (R02133, EC 3.5.99.2). Catalysed by thiaminase (transcriptional activator TenA): ACBT_2106.
4-Amino-5-aminomethyl-2-methylpyrimidine => 4-Amino-5-hydroxymethyl-2-methylpyrimidine. 4-Amino-5-aminomethyl-2-methylpyrimidine + H2O <=> 4-Amino-5-hydroxymethyl-2-methylpyrimidine + Ammonia (R09993, EC 3.5.99.2). Catalysed by thiaminase (transcriptional activator TenA): ACBT_2106.
D-Glyceraldehyde 3-phosphate + Pyruvate => 1-Deoxy-D-xylulose 5-phosphate. Pyruvate + D-Glyceraldehyde 3-phosphate <=> 1-Deoxy-D-xylulose 5-phosphate + CO2 (R05636, EC 2.2.1.7). Catalysed by 1-deoxy-D-xylulose-5-phosphate synthase: dxs (ACBT_0446).

The pathway described above: Thiamine metabolism - Aliarcobacter cibarius
KEGG pathway acib00730
Class: Metabolism > Metabolism of cofactors and vitamins

[Modules complete in this genome]
Thiamine salvage pathway, HMP/HET => TMP (M00899)
